Photosynthesis > CAM/C4 photosynthesis > NAD-dependent malate dehydrogenase
Trochodendron aralioides, MapMan bin assignment (PLAZA 5.0)

Identifier: 1.4.2
Parent bin: Photosynthesis > CAM/C4 photosynthesis

Genes assigned to this bin (4):
- TAR362G0038
- TAR365G0310
- TAR629G2174
- TAR636G3047
